Gluconeogenesis in Xenorhabdus kozodoii

Class: Carbohydrate biosynthesis. Proteins placed by automatic annotation (unreviewed entries).

Member: pyruvate, water dikinase (EC 2.7.9.2). Genes: Xkoz_02400 (A0A2D0L9W9)
  pyruvate + ATP + H2O = phosphoenolpyruvate + AMP + phosphate + 2 H(+) [RHEA:11364]
Member: glucose-6-phosphate isomerase (EC 5.3.1.9). Genes: pgi (Xkoz_02053, A0A2D0LBV4)
  alpha-D-glucose 6-phosphate = beta-D-fructose 6-phosphate [RHEA:11816]
Member: triose-phosphate isomerase (EC 5.3.1.1). Genes: tpiA (Xkoz_02326, A0A2D0LBI4)
  D-glyceraldehyde 3-phosphate = dihydroxyacetone phosphate [RHEA:18585]
Member: phosphoenolpyruvate carboxykinase (ATP) (EC 4.1.1.49). Genes: pckA (Xkoz_01240, A0A2D0LEI6)
  oxaloacetate + ATP = phosphoenolpyruvate + ADP + CO2 [RHEA:18617]
